MapMan bin: RNA processing > organelle machinery > RNA modification > C-to-U RNA editing > PPR-type RNA editing factor activities > RNA editing factor (PGN)
Species: Tarenaya hassleriana
Database: MapMan bin assignment (PLAZA 5.0)
Identifier: 16.11.3.3.4.64
Parent bin: RNA processing > organelle machinery > RNA modification > C-to-U RNA editing > PPR-type RNA editing factor activities

Genes assigned to this bin (1):
- THA.LOC104816858
